Clusters of the STRING functional association network
Organism: Nicotiana tabacum
Each line gives the genes, then the name.

LOC107787309, LOC107789289, LOC107790904, LOC107791340, LOC107795173, LOC107797256, LOC107799364, LOC107803946, LOC107804118, LOC107811180, LOC107812299, LOC107818540, LOC107818743, LOC107822680, LOC107827009, LOC107829812, LOC107832044, H1c -> Mixed, incl. Vesicle transport protein SFT2, and Linker histone H1/H5
LOC107787309, LOC107790904, LOC107795173, LOC107797256, LOC107799364, LOC107804118, LOC107811180, LOC107812299, LOC107818540, LOC107827009, LOC107832044, H1c -> Vesicle transport protein SFT2, and Linker histone H1/H5
LOC107787309, LOC107790904, LOC107797256, LOC107799364, LOC107818540, LOC107827009, LOC107832044 -> Mixed, incl. Vesicle transport protein SFT2, and Linker histone H1/H5
LOC107789289, LOC107791340, LOC107803946, LOC107818743, LOC107822680, LOC107829812 -> Vesicle transport protein SFT2, and EXS, C-terminal
LOC107764931, LOC107776914, LOC107788218, LOC107793456, LOC107794276, LOC107802982, LOC107810819, LOC107827167, LOC107830696, LOC107830697 -> PQ loop repeat , and Probable RNA-binding protein EIF1AD
LOC107764931, LOC107776914, LOC107794276, LOC107802982, LOC107810819 -> Probable RNA-binding protein EIF1AD, and WD repeat protein 55
LOC107759177, LOC107759528, LOC107760670, LOC107761847, LOC107762222, LOC107763960, LOC107766573, LOC107768768, LOC107771217, LOC107772749, LOC107774826, LOC107776311, LOC107777964, LOC107778927, LOC107780140, LOC107780991, LOC107781022, LOC107781184, LOC107781867, LOC107782540, LOC107785200, LOC107785510, LOC107789805, LOC107793381, LOC107794789, LOC107795157, LOC107795728, LOC107795847, LOC107797584, LOC107798346, LOC107800751, LOC107800774, LOC107801801, LOC107801999, LOC107801940, LOC107804637, LOC107806769, LOC107807023, LOC107807418, LOC107809509, LOC107810619, LOC107812192, LOC107812801, LOC107814402, LOC107815319, LOC107819492, LOC107820690, LOC107821444, LOC107821724, LOC107822933, LOC107822972, LOC107826927, LOC107827633, LOC107827484, LOC107828816, LOC107832567, NtSCAMP2 -> Mixed, incl. Recycling endosome membrane, and Protein tyrosine phosphatase activity
LOC107759177, LOC107759528, LOC107760670, LOC107766573, LOC107771217, LOC107772749, LOC107776311, LOC107778927, LOC107780140, LOC107780991, LOC107781184, LOC107781867, LOC107782540, LOC107794789, LOC107795157, LOC107795728, LOC107798346, LOC107800751, LOC107800774, LOC107801999, LOC107801940, LOC107807023, LOC107809509, LOC107810619, LOC107812192, LOC107815319, LOC107819492, LOC107820690, LOC107822933, LOC107822972, LOC107826927, LOC107827484, LOC107832567 -> Mixed, incl. Synthesis of PG, and Inositol hexakisphosphate
LOC107759177, LOC107759528, LOC107760670, LOC107771217, LOC107772749, LOC107776311, LOC107778927, LOC107780991, LOC107781184, LOC107781867, LOC107794789, LOC107795157, LOC107798346, LOC107800751, LOC107800774, LOC107801999, LOC107801940, LOC107809509, LOC107810619, LOC107812192, LOC107819492, LOC107820690, LOC107822933, LOC107822972, LOC107826927, LOC107827484 -> Mixed, incl. Synthesis of PG, and Inositol hexakisphosphate
LOC107759177, LOC107759528, LOC107760670, LOC107771217, LOC107772749, LOC107776311, LOC107778927, LOC107781184, LOC107781867, LOC107794789, LOC107795157, LOC107798346, LOC107800751, LOC107800774, LOC107801999, LOC107801940, LOC107809509, LOC107810619, LOC107820690, LOC107822933, LOC107826927 -> Mixed, incl. Inositol hexakisphosphate, and Mitochondrial carrier protein Mtm1-like
LOC107759177, LOC107760670, LOC107771217, LOC107772749, LOC107776311, LOC107778927, LOC107781184, LOC107781867, LOC107794789, LOC107795157, LOC107798346, LOC107800774, LOC107801940, LOC107822933, LOC107826927 -> Mixed, incl. Mitochondrial carrier protein Mtm1-like, and Synthesis of PG
LOC107760670, LOC107771217, LOC107776311, LOC107778927, LOC107794789, LOC107798346, LOC107822933 -> Mixed, incl. Actin-fragmin kinase, catalytic, and Inositol hexakisphosphate
LOC107759177, LOC107772749, LOC107781184, LOC107781867, LOC107826927 -> Mitochondrial carrier protein Mtm1-like, and PITH domain
LOC107759528, LOC107800751, LOC107801999, LOC107809509, LOC107810619, LOC107820690 -> T-complex 11, and Inositol hexakisphosphate
LOC107761847, LOC107762222, LOC107763960, LOC107768768, LOC107774826, LOC107777964, LOC107781022, LOC107785200, LOC107785510, LOC107789805, LOC107793381, LOC107795847, LOC107797584, LOC107801801, LOC107804637, LOC107806769, LOC107807418, LOC107812801, LOC107814402, LOC107821444, LOC107821724, LOC107827633, LOC107828816, NtSCAMP2 -> Recycling endosome membrane, and W2 domain
LOC107761847, LOC107762222, LOC107763960, LOC107768768, LOC107785200, LOC107785510, LOC107789805, LOC107793381, LOC107795847, LOC107797584, LOC107801801, LOC107804637, LOC107806769, LOC107812801, LOC107814402, LOC107821724, LOC107827633, LOC107828816, NtSCAMP2 -> W2 domain, and Recycling endosome membrane
LOC107785200, LOC107793381, LOC107795847, LOC107797584, LOC107801801, LOC107804637, LOC107806769, LOC107814402, LOC107821724, LOC107827633, LOC107828816 -> W2 domain, and Mitochondrial protein C2orf69
LOC107785200, LOC107806769, LOC107814402, LOC107821724, LOC107827633 -> W2 domain, and Caveola
LOC107769949, LOC107779970, LOC107800321, LOC107800344, LOC107807066, LOC107812858, LOC107819244, LOC107824330, LOC107824603, LOC107824751, LOC107827711 -> Chaperone protein AtJ6-like, and E3 ubiquitin-protein ligase UBR7
LOC107769949, LOC107807066, LOC107819244, LOC107824603, LOC107824751, LOC107827711 -> E3 ubiquitin-protein ligase UBR7, and Dymeclin
LOC107761933, LOC107762580, LOC107764539, LOC107767001, LOC107767737, LOC107769047, LOC107770589, LOC107771314, LOC107777541, LOC107780798, LOC107783261, LOC107785206, LOC107786539, LOC107787061, LOC107788469, LOC107788571, LOC107789694, LOC107790059, LOC107792264, LOC107792277, LOC107794575, LOC107798664, LOC107801060, LOC107801317, LOC107805112, LOC107809558, LOC107810106, LOC107810324, LOC107814598, LOC107816941, LOC107819891, LOC107821249, LOC107822353, LOC107822519, LOC107823206, LOC107823957, LOC107825430, LOC107825596, LOC107826342, LOC107828813 -> Mixed, incl. DCD domain-containing protein NRP-like, and Long-chain-alcohol O-fatty-acyltransferase activity
LOC107761933, LOC107767001, LOC107767737, LOC107769047, LOC107770589, LOC107777541, LOC107786539, LOC107788571, LOC107789694, LOC107790059, LOC107792264, LOC107798664, LOC107801060, LOC107801317, LOC107805112, LOC107809558, LOC107814598, LOC107823206, LOC107825430, LOC107825596, LOC107826342, LOC107828813 -> Mixed, incl. Long-chain-alcohol O-fatty-acyltransferase activity, and Golgin subfamily A member 5
LOC107761933, LOC107767001, LOC107767737, LOC107770589, LOC107777541, LOC107786539, LOC107789694, LOC107790059, LOC107792264, LOC107798664, LOC107805112, LOC107809558, LOC107814598, LOC107823206, LOC107825596, LOC107826342, LOC107828813 -> Mixed, incl. Golgin subfamily A member 5, and Long-chain-alcohol O-fatty-acyltransferase activity
LOC107761933, LOC107767737, LOC107790059, LOC107792264, LOC107809558, LOC107826342 -> Golgin subfamily A member 5, and Petal morphogenesis
LOC107768709, LOC107774295, LOC107780916, LOC107786645, LOC107819814, LOC107824713 -> STING mediated induction of host immune responses, and Cellular defense response
LOC107767001, LOC107770589, LOC107786539, LOC107825596, LOC107828813 -> Long-chain-alcohol O-fatty-acyltransferase activity, and GDSL lipase/esterase-like, plant
LOC107769047, LOC107788571, LOC107801060, LOC107801317, LOC107825430 -> Mixed, incl. Receptor-like kinase WAK-like, and Protein kinase domain
LOC107762580, LOC107764539, LOC107771314, LOC107780798, LOC107783261, LOC107785206, LOC107787061, LOC107788469, LOC107792277, LOC107794575, LOC107810106, LOC107810324, LOC107816941, LOC107819891, LOC107821249, LOC107822353, LOC107822519, LOC107823957 -> DCD domain-containing protein NRP-like, and Response to UV-C
LOC107762580, LOC107764539, LOC107771314, LOC107783261, LOC107785206, LOC107787061, LOC107788469, LOC107792277, LOC107810106, LOC107810324, LOC107822519 -> DCD domain-containing protein NRP-like, and Response to UV-C
LOC107771314, LOC107783261, LOC107787061, LOC107788469, LOC107792277, LOC107822519 -> DCD domain-containing protein NRP-like, and Response to UV-C
LOC107760604, LOC107761840, LOC107761782, LOC107766448, LOC107766754, LOC107768217, LOC107770444, LOC107770614, LOC107772980, LOC107773175, LOC107773521, LOC107771827, LOC107778645, LOC107779148, LOC107780549, LOC107780600, LOC107781703, LOC107786287, LOC107788499, LOC107791269, LOC107791374, LOC107793232, LOC107793218, LOC107794061, LOC107794603, LOC107794825, LOC107795777, LOC107797934, LOC107798808, LOC107799240, LOC107799298, LOC107801026, LOC107801876, LOC107802075, LOC107804803, LOC107806833, LOC107810191, LOC107810746, LOC107811367, LOC107813155, LOC107814799, LOC107815874, LOC107816706, LOC107818402, LOC107818823, LOC107824667, LOC107825863, LOC107827649, LOC107830270, LOC107830761, LOC107831555, LOC107831653, LOC107831922, LOC107831965, LOC107832838 -> TB2/DP1/HVA22-related protein, and RHD3/Sey1
LOC107760604, LOC107761840, LOC107761782, LOC107766448, LOC107766754, LOC107768217, LOC107770444, LOC107770614, LOC107772980, LOC107773175, LOC107771827, LOC107778645, LOC107779148, LOC107780549, LOC107780600, LOC107781703, LOC107786287, LOC107788499, LOC107791269, LOC107791374, LOC107793218, LOC107794061, LOC107794603, LOC107794825, LOC107795777, LOC107797934, LOC107798808, LOC107799298, LOC107801026, LOC107801876, LOC107802075, LOC107810191, LOC107810746, LOC107811367, LOC107813155, LOC107814799, LOC107815874, LOC107816706, LOC107818402, LOC107818823, LOC107825863, LOC107827649, LOC107830270, LOC107830761, LOC107831653, LOC107831922, LOC107831965, LOC107832838 -> TB2/DP1/HVA22-related protein, and RHD3/Sey1
LOC107761782, LOC107766448, LOC107766754, LOC107768217, LOC107770444, LOC107770614, LOC107772980, LOC107773175, LOC107771827, LOC107778645, LOC107779148, LOC107780600, LOC107781703, LOC107786287, LOC107788499, LOC107791269, LOC107791374, LOC107793218, LOC107794061, LOC107794603, LOC107794825, LOC107795777, LOC107797934, LOC107799298, LOC107801026, LOC107801876, LOC107802075, LOC107810191, LOC107810746, LOC107811367, LOC107813155, LOC107814799, LOC107815874, LOC107816706, LOC107818402, LOC107818823, LOC107827649, LOC107830270, LOC107830761, LOC107831653, LOC107831922, LOC107831965 -> TB2/DP1/HVA22-related protein, and RHD3/Sey1
LOC107761782, LOC107766448, LOC107766754, LOC107778645, LOC107779148, LOC107781703, LOC107788499, LOC107791269, LOC107793218, LOC107794061, LOC107794825, LOC107797934, LOC107801026, LOC107810191, LOC107813155, LOC107814799, LOC107818823, LOC107827649, LOC107830761, LOC107831653, LOC107831922 -> TB2/DP1/HVA22-related protein
LOC107761782, LOC107766448, LOC107766754, LOC107778645, LOC107779148, LOC107781703, LOC107788499, LOC107793218, LOC107794061, LOC107794825, LOC107797934, LOC107801026, LOC107810191, LOC107818823, LOC107830761 -> Endoplasmic reticulum tubular network organization, and TB2/DP1/HVA22-related protein
LOC107766448, LOC107778645, LOC107779148, LOC107781703, LOC107801026 -> Endoplasmic reticulum tubular network organization, and U1-like zinc finger
LOC107761782, LOC107766754, LOC107788499, LOC107794061, LOC107797934, LOC107830761 -> Endoplasmic reticulum tubular network organization, and TB2/DP1/HVA22-related protein
LOC107768217, LOC107770444, LOC107770614, LOC107772980, LOC107773175, LOC107771827, LOC107791374, LOC107794603, LOC107799298, LOC107801876, LOC107802075, LOC107810746, LOC107811367, LOC107816706, LOC107818402, LOC107830270, LOC107831965 -> TB2/DP1/HVA22-related protein, and RHD3/Sey1
LOC107768217, LOC107770444, LOC107770614, LOC107772980, LOC107791374, LOC107794603, LOC107801876, LOC107802075, LOC107810746, LOC107811367, LOC107830270, LOC107831965 -> TB2/DP1/HVA22-related protein, and Domain involved in innate immunity and lipid metabolism.
LOC107768217, LOC107772980, LOC107791374, LOC107794603, LOC107801876, LOC107811367 -> Domain involved in innate immunity and lipid metabolism., and TB2/DP1/HVA22-related protein
